DNA strand elongation

Organism: Rattus norvegicus
Source: Reactome R-RNO-69190; GO: DNA strand elongation involved in DNA replication (GO:0006271)

Inferred computationally, by protein orthology, from the curated human pathway; names of forms and residue numbers follow that pathway's proteins.

PMID: 1976634, 1536007, 9081985, 7623835, 8594377

Part of: Synthesis of DNA
Sub-pathways:
- Unwinding of DNA (followed by: Leading Strand Synthesis; Lagging Strand Synthesis)
- Leading Strand Synthesis
- Lagging Strand Synthesis

Participating genes (sub-pathways included) (24): B2RZ16, Dna2, Fen1, Gins2, Gins3, Gins4, Lig1, Pcna, Pola1, Pola2, Pold1, Pold2, Pold3, Pold4, Prim1, Prim2, Rfc1, Rfc2, Rfc3, Rfc4, Rfc5, Rpa1, Rpa2, Rpa3